Pathway: Peroxisome - Bacteroides sp. CACC 737
KEGG pathway bace04146
Organism: Bacteroides sp. CACC 737 (Prokaryotes > Bacteria > Bacteroidota > Bacteroides)
Genes are placed on KEGG's reference pathway by orthology. The organism may not use every step.
Only part of this genome's gene assignments is listed here.
Class: Cellular Processes > Transport and catabolism

Genes:
  icd (H1A11_11740): isocitrate dehydrogenase [K00031; EC 1.1.1.42]
  nudC (H1A11_08825): NAD+ diphosphatase [K03426; EC 3.6.1.22]
